One subsystem of EMBL GEMs Catelliglobosispora koreensis DSM 44566, a genome-scale metabolic model of Catelliglobosispora koreensis DSM 44566: 3 reactions and 1 gene.
The model file names no subsystems; reactions are grouped by the subsystem or pathway that their identifiers have in BiGG, VMH, KEGG or MetaCyc, so a group may be only a fragment of its pathway.

reaction | equation | compartment | EC | gene rule | PMID
D-glucarate transport via proton symport, reversible | D-Glucarate [extracellular space] + H+ [extracellular space] <-> D-Glucarate [cytosol] + H+ [cytosol] | several | - | - | -
3-hydroxycinnamic acid transport via proton symport, reversible | 3-hydroxycinnamic acid [extracellular space] + H+ [extracellular space] <-> 3-hydroxycinnamic acid [cytosol] + H+ [cytosol] | several | - | WP_020520581.1 | -
3-(3-hydroxyphenyl)propionate transport via proton symport, reversible | 3-(3-hydroxy-phenyl)propionate [extracellular space] + H+ [extracellular space] <-> 3-(3-hydroxy-phenyl)propionate [cytosol] + H+ [cytosol] | several | - | WP_020520581.1 | -

Subsystem: Putative Transporters